L-cysteine biosynthesis in Photinus pyralis

Class: Amino-acid biosynthesis. Proteins placed by automatic annotation (unreviewed entries).

Sub-pathway: L-cysteine from L-homocysteine and L-serine
Step 1 of 2: cystathionine beta-synthase (EC 4.2.1.22). Genes: PPYR_00323 (A0A1Y1NCB2), PPYR_00325 (A0A5N4B188)
  L-homocysteine + L-serine = L,L-cystathionine + H2O [RHEA:10112]

Not placed at a step:
Other members. Genes: PPYR_11147 (A0A1Y1JWR5)
